Ubiquinone and other terpenoid-quinone biosynthesis in Serpentinimonas raichei
Subsystem of KBase model GCF_000828895.1, a genome-scale metabolic model of Serpentinimonas raichei. It holds 15 reactions and 12 genes.
The model file names no subsystems; reactions are grouped by the subsystem or pathway that their identifiers have in BiGG, VMH, KEGG or MetaCyc, so a group may be only a fragment of its pathway.

1. L-Tyrosine:2-oxoglutarate aminotransferase, EC 2.6.1.1, 2.6.1.5, 2.6.1.57
   2-Oxoglutarate + L-Tyrosine <=> L-Glutamate + p-hydroxyphenylpyruvate  (cytosol)
   Genes: (SRAA_RS03800 and SRAA_RS02015) or SRAA_RS01490

2. 4-Hydroxyphenylpyruvate:oxygen oxidoreductase (hydroxylating,decarboxylating), EC 1.13.11.27
   O2 + p-hydroxyphenylpyruvate <=> CO2 + Homogentisate  (cytosol)
   Genes: SRAA_RS11330 and SRAA_RS01125 and SRAA_RS01130

3. (1R,6R)-6-hydroxy-2-succinylcyclohexa-2,4-diene-1-carboxylate hydrolyase (2-succinylbenzoate-forming), EC 4.2.1.113
   SHCHC => H2O + Succinylbenzoate  (cytosol)

4. O-Succinylbenzoate:CoA ligase (AMP-forming), EC 6.2.1.26
   ATP + CoA + Succinylbenzoate => PPi + AMP + H+ + Succinylbenzoyl-CoA  (cytosol)

5. O-Succinylbenzoyl-CoA 1,4-dihydroxy-2-naphthoate-lyase, EC 4.1.3.36
   Succinylbenzoyl-CoA => CoA + 1-4-Dihydroxy-2-naphthoate  (cytosol)

6. rxn03397_c0, EC 2.1.1.201
   S-Adenosyl-L-methionine + 2-Octaprenyl-6-methoxy-1,4-benzoquinone => S-Adenosyl-homocysteine + H+ + 2-Octaprenyl-3-methyl-6-methoxy-1,4-benzoquinone  (cytosol)

7. 3-demethylubiquinone-9 3-o-methyltransferase, EC 2.1.1.64
   S-Adenosyl-L-methionine + 2-Octaprenyl-3-methyl-5-hydroxy-6-methoxy-1,4-benzoquinone <=> S-Adenosyl-homocysteine + H+ + Ubiquinone-8  (cytosol)
   Genes: SRAA_RS07150

8. S-adenosyl-L-methionine:3-(all-trans-octaprenyl)benzene-1,2-diol 2-O-methyltransferase, EC 2.1.1.222
   S-Adenosyl-L-methionine + 2-Octaprenyl-6-hydroxyphenol <=> S-Adenosyl-homocysteine + H+ + 2-Octaprenyl-6-methoxyphenol  (cytosol)
   Genes: SRAA_RS07150

9. 2-Octaprenyl-3-methyl-6-methoxy-1,4-benzoquinone ,NADPH2:oxygen oxidoreductase, EC 1.14.13.-
   NADPH + O2 + H+ + 2-Octaprenyl-3-methyl-6-methoxy-1,4-benzoquinone => H2O + NADP + 2-Octaprenyl-3-methyl-5-hydroxy-6-methoxy-1,4-benzoquinone  (cytosol)
   Genes: SRAA_RS09420

10. Chorismate hydroxymutase, EC 5.4.4.2, 5.4.99.6
   Chorismate => Isochorismate  (cytosol)

11. chorismate pyruvate-lyase (4-hydroxybenzoate-forming), EC 4.1.3.40
   Chorismate => Pyruvate + 4-Hydroxybenzoate  (cytosol)

12. solanesyl-diphosphate:4-hydroxybenzoate nonaprenyltransferase, EC 2.5.1.39
   4-Hydroxybenzoate + Solanesyl diphosphate <=> PPi + H+ + Nonaprenyl-4-hydroxybenzoate  (cytosol)
   Genes: SRAA_RS00125

13. all-trans-octaprenyl-diphosphate:4-hydroxybenzoate 3-octaprenyltransferase, EC 2.5.1.-, 2.5.1.39
   4-Hydroxybenzoate + Farnesylfarnesylgeraniol => PPi + H+ + 3-Octaprenyl-4-hydroxybenzoate  (cytosol)
   Genes: SRAA_RS00125

14. 3-octaprenyl-4-hydroxybenzoate carboxy-lyase, EC 4.1.1.-
   H+ + 3-Octaprenyl-4-hydroxybenzoate => CO2 + 2-Octaprenylphenol  (cytosol)
   Genes: SRAA_RS00235 or SRAA_RS00240

15. rxn03394, EC 1.14.13.-
   NADPH + O2 + H+ + 2-Octaprenylphenol => H2O + NADP + 2-Octaprenyl-6-hydroxyphenol  (cytosol)
   Genes: SRAA_RS02310

Genes: SRAA_RS07150, SRAA_RS00125, SRAA_RS03800, SRAA_RS02015, SRAA_RS01490, SRAA_RS09420, SRAA_RS11330, SRAA_RS01125, SRAA_RS01130, SRAA_RS00235, SRAA_RS00240, SRAA_RS02310